Heme O biosynthesis in Meiothermus ruber DSM 1279

Class: Porphyrin-containing compound metabolism. Proteins placed by automatic annotation (unreviewed entries).

Sub-pathway: heme O from protoheme
Step 1 of 1: heme o synthase (EC 2.5.1.141). Genes: ctaB (Mrub_0708, D3PP66)
  heme b + (2E,6E)-farnesyl diphosphate + H2O = Fe(II)-heme o + diphosphate [RHEA:28070]
